Gut microbiome atlas model msp_0160: Glutathione metabolism
Organism: [Faecalitalea] sp. UBA637 (metagenomic species pangenome msp_0160)
7 reactions.
The model file names no subsystems; reactions are grouped by the subsystem or pathway that their identifiers have in BiGG, VMH, KEGG or MetaCyc, so a group may be only a fragment of its pathway.

1. Isocitrate:NADP+ oxidoreductase (decarboxylating) (rxn00198), EC 1.1.1.42
   NADP + Isocitrate -> NADPH + CO2 + 2-Oxoglutarate  (cytosol)

2. glutathione hydralase (periplasmic) (rxn00350), EC 2.3.2.2, 3.4.11.4
   H2O + GSH <-> L-Glutamate + Cys-Gly  (cytosol)

3. membrane alanyl aminopeptidase (rxn00650), EC 3.4.11.2, 3.4.11.1, 3.4.11.23, 3.4.13.3
   H2O + Cys-Gly <-> Glycine + L-Cysteine  (cytosol)

4. (5-Glutamyl)-peptide:amino-acid 5-glutamyltransferase (rxn05952), EC 2.3.2.2
   GSH + L-Amino acid <-> Cys-Gly + (5-L-Glutamyl)-L-amino acid  (cytosol)

5. S-adenosylmethioninamine:cadaverine 3-aminopropyltransferase (rxn12049), EC 2.5.1.16
   S-Adenosylmethioninamine + Cadaverine -> H+ + 5-Methylthioadenosine + Aminopropylcadaverine  (cytosol)

6. 2'-deoxyribonucleoside-diphosphate:tryparedoxin-disulfide (rxn12053), EC 1.17.4.1
   H2O + 2'-Deoxyribonucleoside diphosphate + Tryparedoxin disulfide -> 2 H+ + Ribonucleoside diphosphate + Tryparedoxin  (cytosol)

7. 2'-deoxyribonucleoside-diphosphate:trypanothione-disulfide (rxn12054), EC 1.17.4.1
   TSH + Ribonucleoside diphosphate -> H2O + TSST + 2'-Deoxyribonucleoside diphosphate  (cytosol)